A KEGG organism pathway
Organism: Actinoplanes oblitus (Prokaryotes > Bacteria > Actinomycetota > Actinoplanes)
Genes are placed on KEGG's reference pathway by orthology. The organism may not use every step.
Only part of this genome's gene assignments is listed here.

Genes:
ACTOB_004054: sialidase family protein [K01186; EC 3.2.1.18]
ACTOB_002759: glycoside hydrolase family 2 TIM barrel-domain containing protein [K01192; EC 3.2.1.25]
ACTOB_004257: glycoside hydrolase family 2 protein [K01192; EC 3.2.1.25]
ACTOB_000861: ricin-type beta-trefoil lectin domain protein [K01201; EC 3.2.1.45]
ACTOB_000862: carbohydrate-binding protein [K01201; EC 3.2.1.45]
ACTOB_006391: glycoside hydrolase family 30 beta sandwich domain-containing protein [K01201; EC 3.2.1.45]
ACTOB_004798: alpha-L-fucosidase [K01206; EC 3.2.1.51]
ACTOB_001055: family 20 glycosylhydrolase [K12373; EC 3.2.1.52]
ACTOB_004421: beta-N-acetylhexosaminidase [K12373; EC 3.2.1.52]
ACTOB_006772: beta-N-acetylhexosaminidase [K12373; EC 3.2.1.52]
ACTOB_008467: beta-N-acetylhexosaminidase [K12373; EC 3.2.1.52]
ACTOB_006245: formylglycine-generating enzyme family protein [K13444; EC 1.8.3.7]
ACTOB_005497: TMEM175 family protein [K24915]

This pathway is Lysosome - Actinoplanes oblitus.
KEGG pathway aou04142
Class: Cellular Processes > Transport and catabolism
